Lipopolysaccharide biosynthesis - Thiomicrospira microaerophila
KEGG pathway tmh00540
Organism: Thiomicrospira microaerophila (Prokaryotes > Bacteria > other Gammaproteobacteria > Thiomicrospira)
Genes are placed on KEGG's reference pathway by orthology. The organism may not use every step.
Class: Metabolism > Glycan biosynthesis and metabolism

## KDO2-lipid A biosynthesis, Raetz pathway, LpxL-LpxM type (module M00060, partly present)
1. UDP-N-acetyl-alpha-D-glucosamine => UDP-3-O-(3-hydroxytetradecanoyl)-N-acetylglucosamine. (3R)-3-Hydroxytetradecanoyl-[acyl-carrier protein] + UDP-N-acetyl-alpha-D-glucosamine <=> Acyl-carrier protein + UDP-3-O-(3-hydroxytetradecanoyl)-N-acetylglucosamine (R04567, EC 2.3.1.129). Catalysed by UDP-N-acetylglucosamine acyltransferase: lpxA (JX580_06645).
2. UDP-3-O-(3-hydroxytetradecanoyl)-N-acetylglucosamine => UDP-3-O-(3-hydroxytetradecanoyl)-D-glucosamine. UDP-3-O-(3-hydroxytetradecanoyl)-N-acetylglucosamine + H2O <=> UDP-3-O-(3-hydroxytetradecanoyl)-D-glucosamine + Acetate (R04587, EC 3.5.1.108). Catalysed by UDP-3-O-[3-hydroxymyristoyl] N-acetylglucosamine deacetylase: JX580_01490.
3. UDP-3-O-(3-hydroxytetradecanoyl)-D-glucosamine => UDP-2,3-bis(3-hydroxytetradecanoyl)glucosamine. UDP-3-O-(3-hydroxytetradecanoyl)-D-glucosamine + (3R)-3-Hydroxytetradecanoyl-[acyl-carrier protein] <=> UDP-2,3-bis(3-hydroxytetradecanoyl)glucosamine + Acyl-carrier protein (R04550, EC 2.3.1.191). Catalysed by UDP-3-O-[3-hydroxymyristoyl] glucosamine N-acyltransferase: lpxD (JX580_06655).
4. UDP-2,3-bis(3-hydroxytetradecanoyl)glucosamine => Lipid X. UDP-2,3-bis(3-hydroxytetradecanoyl)glucosamine + H2O <=> UMP + Lipid X (R04549, EC 3.6.1.54). Catalysed by UDP-2,3-diacylglucosamine hydrolase: JX580_05300.
5. UDP-2,3-bis(3-hydroxytetradecanoyl)glucosamine + Lipid X => Lipid A disaccharide. UDP-2,3-bis(3-hydroxytetradecanoyl)glucosamine + Lipid X <=> UDP + Lipid A disaccharide (R04606, EC 2.4.1.182). Catalysed by lipid-A-disaccharide synthase: lpxB (JX580_06640).
6. Lipid A disaccharide => 2,3,2'3'-Tetrakis(3-hydroxytetradecanoyl)-D-glucosaminyl-1,6-beta-D-glucosamine 1,4'-bisphosphate. ATP + Lipid A disaccharide <=> ADP + 2,3,2'3'-Tetrakis(3-hydroxytetradecanoyl)-D-glucosaminyl-1,6-beta-D-glucosamine 1,4'-bisphosphate (R04657, EC 2.7.1.130). Catalysed by tetraacyldisaccharide 4'-kinase: JX580_06835.
7. 2,3,2'3'-Tetrakis(3-hydroxytetradecanoyl)-D-glucosaminyl-1,6-beta-D-glucosamine 1,4'-bisphosphate => 3-Deoxy-D-manno-octulosonyl-lipid IV(A). 2,3,2'3'-Tetrakis(3-hydroxytetradecanoyl)-D-glucosaminyl-1,6-beta-D-glucosamine 1,4'-bisphosphate + CMP-3-deoxy-D-manno-octulosonate <=> 3-Deoxy-D-manno-octulosonyl-lipid IV(A) + CMP (R04658, EC 2.4.99.12). Catalysed by 3-deoxy-D-manno-octulosonic-acid transferase: waaA (JX580_00485).
8. 3-Deoxy-D-manno-octulosonyl-lipid IV(A) => KDO2-lipid IVA. 3-Deoxy-D-manno-octulosonyl-lipid IV(A) + CMP-3-deoxy-D-manno-octulosonate <=> KDO2-lipid IVA + CMP (R05074, EC 2.4.99.13). Catalysed by 3-deoxy-D-manno-octulosonic-acid transferase: waaA.
9. KDO2-lipid IVA => Lauroyl-KDO2-lipid IV(A). Dodecanoyl-[acyl-carrier protein] + KDO2-lipid IVA <=> Lauroyl-KDO2-lipid IV(A) + Acyl-carrier protein (R05146, EC 2.3.1.241). Catalysed by Kdo2-lipid IVA lauroyltransferase/acyltransferase: JX580_03400, JX580_10810.
10. Lauroyl-KDO2-lipid IV(A) => KDO2-lipid A. Reaction R05075. No gene is listed for this step.

## Further reactions
  4'-Dephosphorylated 1-PEtN-KDO-lipid A => H. pylori KDO-lipid A. 4'-Dephosphorylated 1-PEtN-KDO-lipid A + H2O <=> H. pylori KDO-lipid A + (R)-3-(Tetradecanoyloxy)hexadecanoic acid (R12204, EC 3.1.1.-). Catalysed by lipid A 3-O-deacylase: JX580_03020.
  KDO2-lipid A => 3'-O-Deacylated KDO2-lipid A. KDO2-lipid A + H2O <=> 3'-O-Deacylated KDO2-lipid A + (R)-3-(Tetradecanoyloxy)tetradecanoic acid (R12196, EC 3.1.1.-). Catalysed by lipid A 3-O-deacylase: JX580_03020.
  Octadecanoyl-[acyl-carrier protein] + H. pylori KDO2-lipid IVA <=> Stearoyl-KDO2-lipid IVA + Acyl-carrier protein (R12193, EC 2.3.1.-). Catalysed by Kdo2-lipid IVA lauroyltransferase/acyltransferase: JX580_03400, JX580_10810.
  3-Deoxy-D-manno-octulosonyl-lipid IV(A) + CMP-3-deoxy-D-manno-octulosonate <=> Di[3-deoxy-D-manno-octulosonyl]-lipid IV(A) + CMP (R06285, EC 2.4.99.13). Catalysed by 3-deoxy-D-manno-octulosonic-acid transferase: waaA.
